Pathway: Mitophagy - animal - Galeopterus variegatus (Sunda flying lemur)
KEGG pathway gvr04137
Organism: Galeopterus variegatus (Sunda flying lemur) (Eukaryotes > Animals > Mammals > Dermoptera)
The steps and any description are KEGG's general ones. This genome's genes are matched to them by orthology.
Class: Cellular Processes > Transport and catabolism

Mitochondria act as the energy powerhouse of the cell, and are essential for eukaryotic cells to grow and function normally. However, deleterious byproducts of oxidative phosphorylation process called reactive oxidative species (ROS) lead to mitochondrial dysfunction. If the damage is too excessive to be repaired, such mitochondria are selectively recognized and targeted for degradation by a specific mode of autophagy, termed mitophagy. The loss of the mitochondrial membrane potential can induce mitophagy, involving the kinase PINK1 and the E3 ligase Parkin. PINK1 serves as the sensor for the mitochondrial depolarization and recruits Parkin, followed by ubiquitin-dependent recruitment of mitophagy receptors. There are also several PINK1/Parkin-independent mitophagy pathways, in which a group of LIR-containing receptors are required in response to different stimuli. Mitophagy contributes to the maintenance of a healthy mitochondrial network and the prevention of programmed cell death.

Interactions and regulation (reference wiring, genes placed by orthology):
* Key: -> activation, -| inhibition, => induced expression, =| repressed expression, --- binding, -+- dissociation, ..> indirect effect, -/- lost interaction, ... state change.
* AMFR -> the complex of UBA52 group (UBA52, RPS27A, UBB, UBC) + MFN1 group (MFN1, MFN2, RHOT1, RHOT2, FKBP8, TOMM70) (ubiquitination)
* SMURF2/SMURF1 -> the complex of UBA52 group + MFN1 group (ubiquitination)
* TRAF2/103610047 [TRAF2] -> the complex of UBA52 group + MFN1 group (ubiquitination)
* MARCHF5 -> the complex of UBA52 group + MFN1 group (ubiquitination)
* 103603380 [AMBRA1] -> PINK1; HUWE1
* PINK1 -> BCL2L1 (phosphorylation)
* BCL2L1 -| PGAM5
* PGAM5 -| FUNDC1/103585092 [FUNDC1] (dephosphorylation)
* FUNDC1/103585092 [FUNDC1] --- GABARAP group (GABARAP, GABARAPL2, GABARAPL1, MAP1LC3A, MAP1LC3B, 103607690 [GABARAP], 103581725 [MAP1LC])
* HUWE1 -> the complex of UBA52 group + MFN1 group (ubiquitination)
* the complex of PINK1 + TOMM40L/TOMM40 + TOMM70 + TOMM20/TOMM20L -> SIAH1; 103595883 [ARIH1]; BECN1/103582423 [BECN]/103594994 [BECN]
* 103595883 [ARIH1] -> the complex of UBA52 group + MFN1 group (ubiquitination)
* SIAH1 -> the complex of UBA52 group + MFN1 group (ubiquitination)
* MUL1 -> the complex of UBA52 group + MFN1 group (ubiquitination)
* TBK1 -> SQSTM1; CALCOCO2; OPTN (phosphorylation)
* CALCOCO2 --- GABARAP group
* SQSTM1 --- GABARAP group
* OPTN --- GABARAP group
* USP15 -| MFN1 group
* MFN1 group --- TAX1BP1; SQSTM1; CALCOCO2; OPTN; NBR1
* TAX1BP1 --- GABARAP group
* NBR1 --- GABARAP group
* USP30 -| MFN1 group
* MFN2 --- OPA1
* CSNK2A2/CSNK2A1/CSNK2B -| FUNDC1/103585092 [FUNDC1] (phosphorylation)
* SRC -| FUNDC1/103585092 [FUNDC1] (phosphorylation)
* ULK1 -> FUNDC1/103585092 [FUNDC1]; 103598405 [BNIP3]; BNIP3L (phosphorylation)
* BNIP3L --- GABARAP group
* 103598405 [BNIP3] --- GABARAP group
* EIF2AK3 phosphorylates EIF2S1
* EIF2S1 -> ATF4
* HRAS group (HRAS, KRAS, NRAS, MRAS, RRAS, RRAS2) -> HIF1A (indirect effect)
* HIF1A => 103598405 [BNIP3]; BNIP3L
* MAPK8 group (MAPK8, MAPK9, 103582610 [JNK], 103603521 [JNK]) -> JUN (phosphorylation)
* E2F1 => 103598405 [BNIP3]
* RELA =| 103598405 [BNIP3]
* BCL2L13 --- GABARAP group
* FKBP8 --- GABARAP group
* MUL1 --- GABARAP group
* SAMM50 --- GABARAP group
* PHB2/103582616 [PHB2] --- GABARAP group
* NLRX1 --- GABARAP group
* MTX2/MTX1/MTX3 --- GABARAP group
* FOXO3 -> CITED2
* CITED2 =| BNIP3L
* SP1 => BNIP3L
* TP53 => BNIP3L
* RABGEF1 -> RAB5A/RAB5B/RAB5C
* CCZ1 -> RAB7A/RAB7B
* FIS1 -> TBC1D15
* TBC1D15 -> RAB7A/RAB7B

Genes:
* HRAS (103610513): GTPase HRas isoform X1 [K02833]
* UBA52 (103606030): ubiquitin-60S ribosomal protein L40 [K02927]
* RPS27A (103595441): ubiquitin-40S ribosomal protein S27a [K02977]
* CSNK2A2 (103592292): casein kinase II subunit alpha' isoform X1 [K03097; EC 2.7.11.1]
* CSNK2A1 (103593132): casein kinase II subunit alpha isoform X1 [K03097; EC 2.7.11.1]
* CSNK2B (103592372): casein kinase II subunit beta [K03115]
* 103610047: TNF receptor-associated factor 2 [K03173; EC 2.3.2.27]
* TRAF2 (103610988): TNF receptor-associated factor 2 [K03173; EC 2.3.2.27]
* EIF2S1 (103593352): eukaryotic translation initiation factor 2 subunit 1 [K03237]
* ATF4 (103599295): cyclic AMP-dependent transcription factor ATF-4 [K04374]
* 103582610: mitogen-activated protein kinase 9-like isoform X1 [K04440; EC 2.7.11.24]
* MAPK8 (103585627): mitogen-activated protein kinase 8 [K04440; EC 2.7.11.24]
* 103603521: mitogen-activated protein kinase 10 [K04440; EC 2.7.11.24]
* MAPK9 (103606635): mitogen-activated protein kinase 9 isoform X1 [K04440; EC 2.7.11.24]
* JUN (103592390): transcription factor AP-1 [K04448]
* TP53 (103591400): cellular tumor antigen p53 [K04451]
* SIAH1 (103597337): E3 ubiquitin-protein ligase SIAH1 [K04506; EC 2.3.2.27]
* BCL2L1 (103594063): bcl-2-like protein 1 isoform X1 [K04570]
* SMURF2 (103593824): E3 ubiquitin-protein ligase SMURF2 [K04678; EC 2.3.2.26]
* SMURF1 (103599236): E3 ubiquitin-protein ligase SMURF1 [K04678; EC 2.3.2.26]
* SP1 (103592813): transcription factor Sp1 [K04684]
* RELA (103595334): transcription factor p65 [K04735]
* TBK1 (103590122): serine/threonine-protein kinase TBK1 [K05410; EC 2.7.11.10]
* PINK1 (103606177): serine/threonine-protein kinase PINK1, mitochondrial [K05688; EC 2.7.11.1]
* SRC (103592660): proto-oncogene tyrosine-protein kinase Src isoform X1 [K05704; EC 2.7.10.2]
* MFN2 (103605139): mitofusin-2 [K06030; EC 3.6.5.-]
* SAMM50 (103597674): outer membrane protein insertion porin family [K07277]
* KRAS (103599501): GTPase KRas [K07827]
* NRAS (103589329): GTPase NRas [K07828]
* RRAS (103592600): ras-related protein R-Ras [K07829]
* RRAS2 (103600364): ras-related protein R-Ras2 [K07830]
* MRAS (103604133): ras-related protein M-Ras isoform X1 [K07831]
* RHOT1 (103589201): mitochondrial Rho GTPase 1 [K07870; EC 3.6.5.-]
* RHOT2 (103595713): mitochondrial Rho GTPase 2 [K07871; EC 3.6.5.-]
* RAB5A (103599706): ras-related protein Rab-5A [K07887]
* RAB5B (103593992): ras-related protein Rab-5B [K07888]
* RAB5C (103595346): ras-related protein Rab-5C [K07889]
* RAB7A (103584169): ras-related protein Rab-7a [K07897; EC 3.6.5.2]
* RAB7B (103596753): Ras-related protein Rab-7B [K07898]
* HIF1A (103585213): hypoxia-inducible factor 1-alpha [K08268]
* 103582423: LOW QUALITY PROTEIN: beclin-1-like [K08334]
* BECN1 (103589852): beclin-1 isoform X1 [K08334]
* 103594994: beclin-2-like [K08334]
* GABARAP (103591438): gamma-aminobutyric acid receptor-associated protein isoform X1 [K08341]
* GABARAPL2 (103594035): gamma-aminobutyric acid receptor-associated protein-like 2 [K08341]
* 103607690: GABA(A) receptor-associated protein [K08341]
* GABARAPL1 (103610833): gamma-aminobutyric acid receptor-associated protein-like 1 [K08341]
* UBB (103588961): polyubiquitin-B [K08770]
* UBC (103591776): polyubiquitin-C [K08770]
* EIF2AK3 (103601352): eukaryotic translation initiation factor 2-alpha kinase 3 isoform X1 [K08860; EC 2.7.11.1]
* TFE3 (103589438): transcription factor E3 isoform X1 [K09105]
* FOXO3 (103597242): forkhead box protein O3 [K09408]
* MITF (103586074): microphthalmia-associated transcription factor isoform X1 [K09455]
* FKBP8 (103606034): peptidyl-prolyl cis-trans isomerase FKBP8 [K09574; EC 5.2.1.8]
* 103581725: LOW QUALITY PROTEIN: microtubule-associated proteins 1A/1B light chain 3C-like [K10435]
* MAP1LC3A (103589305): microtubule-associated proteins 1A/1B light chain 3A [K10435]
* MAP1LC3B (103598197): microtubule-associated proteins 1A/1B light chain 3B [K10435]
* HUWE1 (103600436): E3 ubiquitin-protein ligase HUWE1 isoform X1 [K10592; EC 2.3.2.26]
* AMFR (103590971): E3 ubiquitin-protein ligase AMFR [K10636; EC 2.3.2.36]
* MARCHF5 (103597728): E3 ubiquitin-protein ligase MARCH5 [K10660; EC 2.3.2.27]
* TOMM40L (103596548): mitochondrial import receptor subunit TOM40B [K11518]
* TOMM40 (103601574): mitochondrial import receptor subunit TOM40 homolog [K11518]
* USP8 (103585824): ubiquitin carboxyl-terminal hydrolase 8 [K11839; EC 3.4.19.12]
* USP30 (103588166): ubiquitin carboxyl-terminal hydrolase 30 isoform X1 [K11851; EC 3.4.19.12]
* 103595883: E3 ubiquitin-protein ligase ARIH1 [K11968; EC 2.3.2.31]
* NLRX1 (103594666): NLR family member X1 [K12653]
* VCP (103598423): transitional endoplasmic reticulum ATPase [K13525]
* SQSTM1 (103600669): sequestosome-1 [K14381]
* 103598405: BCL2/adenovirus E1B 19 kDa protein-interacting protein 3 [K15464]
* BNIP3L (103592751): BCL2/adenovirus E1B 19 kDa protein-interacting protein 3-like [K15465]
* BCL2L13 (103594891): Bcl-2-like protein 13 [K15485]
* TFEB (103587472): transcription factor EB [K15590]
* PGAM5 (103585291): serine/threonine-protein phosphatase PGAM5, mitochondrial [K15637; EC 3.1.3.16]
* MUL1 (103606020): mitochondrial ubiquitin ligase activator of NFKB 1 [K15688; EC 2.3.2.27]
* OPA1 (103605306): dynamin-like 120 kDa protein, mitochondrial [K17079; EC 3.6.5.5]
* 103582616: prohibitin-2-like [K17081]
* PHB2 (103586397): prohibitin-2 [K17081]
* E2F1 (103586861): transcription factor E2F1 [K17454]
* TOMM70 (103588626): mitochondrial import receptor subunit TOM70 [K17768]
* TOMM20 (103597354): mitochondrial import receptor subunit TOM20 [K17770]
* TOMM20L (103604953): mitochondrial import receptor subunit TOM20 [K17770]
* MTX2 (103591134): metaxin [K17776]
* MTX1 (103596190): metaxin [K17776]
* MTX3 (103599951): metaxin [K17776]
* ATG9B (103585120): autophagy-related protein 9 [K17907]
* ATG9A (103603005): autophagy-related protein 9 [K17907]
* FIS1 (103608319): mitochondrial fission 1 protein [K17969]
* 103603380: activating molecule in BECN1-regulated autophagy protein 1 isoform X1 [K17985]
* 103585092: FUN14 domain-containing protein 1 [K17986]
* FUNDC1 (103588705): FUN14 domain-containing protein 1 [K17986]
* NBR1 (103610264): next to BRCA1 gene 1 protein [K17987]
* OPTN (103603348): optineurin isoform X1 [K19946]
* RABGEF1 (103606933): Rab5 GDP/GTP exchange factor [K20131]
* TBC1D15 (103599894): TBC1 domain family member 15 [K20168]
* USP15 (103589121): ubiquitin carboxyl-terminal hydrolase 15 isoform X1 [K21343; EC 3.4.19.12]
* TAX1BP1 (103585541): Tax1-binding protein 1 [K21347]
* CALCOCO2 (103587443): calcium-binding and coiled-coil domain-containing protein 2 [K21348]
* MFN1 (103586785): mitofusin-1 [K21356; EC 3.6.5.-]
* ULK1 (103592037): serine/threonine-protein kinase ULK1 [K21357; EC 2.7.11.1]
* CITED2 (103585835): Cbp/p300-interacting transactivator 2 [K21361]
* CCZ1 (103598307): vacuolar fusion protein CCZ1, animal type [K27045]
